Ubiquinone and other terpenoid-quinone biosynthesis - Agaricus bisporus var. burnettii JB137-S8
KEGG pathway abp00130
Organism: Agaricus bisporus var. burnettii JB137-S8 (Eukaryotes > Fungi > Basidiomycetes > Agaricomycetes)
Derived from the reference map by orthology, which does not show that the pathway is active here.
Class: Metabolism > Metabolism of cofactors and vitamins

[Ubiquinone biosynthesis, eukaryotes, 4-hydroxybenzoate + polyprenyl-PP => ubiquinone (module M00128, partly present)]
Step 1: 4-Hydroxybenzoate + all-trans-Polyprenyl diphosphate => 4-Hydroxy-3-polyprenylbenzoate. all-trans-Polyprenyl diphosphate + 4-Hydroxybenzoate <=> 4-Hydroxy-3-polyprenylbenzoate + Diphosphate (R05000, EC 2.5.1.39). Catalysed by 4-hydroxybenzoate polyprenyltransferase: AGABI1DRAFT_73134 (AGABI1DRAFT73134), AGABI1DRAFT_75742 (AGABI1DRAFT75742), AGABI1DRAFT_75748 (AGABI1DRAFT75748).
Step 2: 4-Hydroxy-3-polyprenylbenzoate => 3,4-Dihydroxy-5-polyprenylbenzoate. 4-Hydroxy-3-polyprenylbenzoate + 2 Reduced [2Fe-2S] ferredoxin + Oxygen + 2 H+ <=> 3,4-Dihydroxy-5-polyprenylbenzoate + 2 Oxidized [2Fe-2S] ferredoxin + H2O (R08770, EC 1.14.15.45). Catalysed by 4-hydroxy-3-polyprenylbenzoate 5-hydroxylase / 2-methoxy-6-polyprenylphenol 4-hydroxylase: AGABI1DRAFT_36282 (AGABI1DRAFT36282).
Step 3: 3,4-Dihydroxy-5-polyprenylbenzoate => 3-Methoxy-4-hydroxy-5-polyprenylbenzoate. 3,4-Dihydroxy-5-polyprenylbenzoate + S-Adenosyl-L-methionine <=> 3-Methoxy-4-hydroxy-5-polyprenylbenzoate + S-Adenosyl-L-homocysteine (R08771, EC 2.1.1.114). Catalysed by polyprenyldihydroxybenzoate methyltransferase / 3-demethylubiquinol 3-O-methyltransferase: AGABI1DRAFT_118851 (AGABI1DRAFT118851).
Step 4: 3-Methoxy-4-hydroxy-5-polyprenylbenzoate => 2-Polyprenyl-6-methoxyphenol. 3-Methoxy-4-hydroxy-5-polyprenylbenzoate <=> 2-Polyprenyl-6-methoxyphenol + CO2 (R08772, EC 4.1.1.130). Catalysed by 4-hydroxy-3-methoxy-5-polyprenylbenzoate decarboxylase: AGABI1DRAFT_114485 (AGABI1DRAFT114485).
Step 5: 2-Polyprenyl-6-methoxyphenol => 2-Methoxy-6-all-trans-polyprenyl-1,4-benzoquinol. 2-Polyprenyl-6-methoxyphenol + 2 Reduced [2Fe-2S] ferredoxin + Oxygen + 2 H+ <=> 2-Methoxy-6-all-trans-polyprenyl-1,4-benzoquinol + 2 Oxidized [2Fe-2S] ferredoxin + H2O (R13426, EC 1.14.15.46). Catalysed by 4-hydroxy-3-polyprenylbenzoate 5-hydroxylase / 2-methoxy-6-polyprenylphenol 4-hydroxylase: AGABI1DRAFT_36282.
Step 6: 2-Methoxy-6-all-trans-polyprenyl-1,4-benzoquinol => 5-Methoxy-2-methyl-3-(all-trans-polyprenyl)benzene-1,4-diol. S-Adenosyl-L-methionine + 2-Methoxy-6-all-trans-polyprenyl-1,4-benzoquinol <=> S-Adenosyl-L-homocysteine + 5-Methoxy-2-methyl-3-(all-trans-polyprenyl)benzene-1,4-diol (R09737, EC 2.1.1.201). Catalysed by 2-methoxy-6-polyprenyl-1,4-benzoquinol methylase: AGABI1DRAFT_113964 (AGABI1DRAFT113964).
Step 7: 5-Methoxy-2-methyl-3-(all-trans-polyprenyl)benzene-1,4-diol <=> 2-Polyprenyl-3-methyl-6-methoxy-1,4-benzoquinone. Reaction R13456. No gene is listed for this step.
Step 8: 2-Polyprenyl-3-methyl-6-methoxy-1,4-benzoquinone => 2-Polyprenyl-3-methyl-5-hydroxy-6-methoxy-1,4-benzoquinone. Reaction R13408. No gene is listed for this step.
Step 9: 2-Polyprenyl-3-methyl-5-hydroxy-6-methoxy-1,4-benzoquinone <=> Ubiquinone. 2-Polyprenyl-3-methyl-5-hydroxy-6-methoxy-1,4-benzoquinone + S-Adenosyl-L-methionine <=> Ubiquinone + S-Adenosyl-L-homocysteine (R08781, EC 2.1.1.64). Catalysed by polyprenyldihydroxybenzoate methyltransferase / 3-demethylubiquinol 3-O-methyltransferase: AGABI1DRAFT_118851.

[Further reactions]
Phylloquinone => Phylloquinol. Phylloquinone + NADH + H+ <=> Phylloquinol + NAD+ (R03816, EC 1.6.5.2). Catalysed by NAD(P)H dehydrogenase (quinone): AGABI1DRAFT_105991 (AGABI1DRAFT105991), AGABI1DRAFT_115553 (AGABI1DRAFT115553), AGABI1DRAFT_39781 (AGABI1DRAFT39781), AGABI1DRAFT_69749 (AGABI1DRAFT69749).
Menaquinone => Menaquinol. Menaquinone + H+ + NADH <=> Menaquinol + NAD+ (R02964, EC 1.6.5.2). Catalysed by NAD(P)H dehydrogenase (quinone): AGABI1DRAFT_105991, AGABI1DRAFT_115553, AGABI1DRAFT_39781, AGABI1DRAFT_69749.
L-Tyrosine => 3-(4-Hydroxyphenyl)pyruvate. L-Tyrosine + 2-Oxoglutarate <=> 3-(4-Hydroxyphenyl)pyruvate + L-Glutamate (R00734, EC 2.6.1.5, 2.6.1.57). Catalysed by aromatic amino acid aminotransferase I / 2-aminoadipate transaminase: AGABI1DRAFT_113513 (AGABI1DRAFT113513).
4-Coumarate => p-Coumaroyl-CoA. ATP + 4-Coumarate + CoA <=> AMP + Diphosphate + p-Coumaroyl-CoA (R01616, EC 6.2.1.12). Catalysed by 4-coumarate--CoA ligase: AGABI1DRAFT_119847 (AGABI1DRAFT119847), AGABI1DRAFT_131074 (AGABI1DRAFT131074), AGABI1DRAFT_40522 (AGABI1DRAFT40522), AGABI1DRAFT_97118 (AGABI1DRAFT97118).
2-Hexaprenyl-3-methyl-5-hydroxy-6-methoxy-1,4-benzoquinone => Ubiquinone. 2-Hexaprenyl-3-methyl-5-hydroxy-6-methoxy-1,4-benzoquinone + S-Adenosyl-L-methionine <=> Ubiquinone-6 + S-Adenosyl-L-homocysteine (R02175, EC 2.1.1.64). Catalysed by polyprenyldihydroxybenzoate methyltransferase / 3-demethylubiquinol 3-O-methyltransferase: AGABI1DRAFT_118851.
S-Adenosyl-L-methionine + 3-Demethylubiquinone-9 <=> S-Adenosyl-L-homocysteine + Ubiquinone-9 (R07235, EC 2.1.1.64). Catalysed by polyprenyldihydroxybenzoate methyltransferase / 3-demethylubiquinol 3-O-methyltransferase: AGABI1DRAFT_118851.
2-Polyprenyl-6-methoxyphenol + Oxygen <=> 2-Polyprenyl-6-methoxy-1,4-benzoquinone + H2O (R08773, EC 1.14.13.-). Catalysed by 4-hydroxy-3-polyprenylbenzoate 5-hydroxylase / 2-methoxy-6-polyprenylphenol 4-hydroxylase: AGABI1DRAFT_36282.
2-Polyprenyl-6-methoxy-1,4-benzoquinone + S-Adenosyl-L-methionine <=> 2-Polyprenyl-3-methyl-6-methoxy-1,4-benzoquinone + S-Adenosyl-L-homocysteine (R08774). Catalysed by 2-methoxy-6-polyprenyl-1,4-benzoquinol methylase: AGABI1DRAFT_113964.
